Organism: Setaria viridis
Source: MapMan bin assignment (PLAZA 5.0)

Genes assigned to this bin (1):
- LOC117836812 (uncharacterized LOC117836812)

MapMan bin: Protein modification > lipidation > glycophosphatidylinositol (GPI) anchor addition > GPI pre-assembly > phosphoethanolamine transferase-II (PIG-F)
Identifier: 18.3.4.1.7
Parent bin: Protein modification > lipidation > glycophosphatidylinositol (GPI) anchor addition > GPI pre-assembly
